Isopentenyl diphosphate biosynthesis via mevalonate pathway in Trichophyton benhamiae CBS 112371

Class: Isoprenoid biosynthesis. Proteins placed by automatic annotation (unreviewed entries).

Sub-pathway: isopentenyl diphosphate from (R)-mevalonate
Step 1 of 3: mevalonate kinase (EC 2.7.1.36). Genes: ARB_01088 (D4AY19)
  (R)-mevalonate + ATP = (R)-5-phosphomevalonate + ADP + H(+) [RHEA:17065]
Step 2 of 3: phosphomevalonate kinase (EC 2.7.4.2). Genes: ARB_02985 (D4B3E8)
  (R)-5-phosphomevalonate + ATP = (R)-5-diphosphomevalonate + ADP [RHEA:16341]
Step 3 of 3: diphosphomevalonate decarboxylase (EC 4.1.1.33). Genes: ARB_01602 (D4AZI4)
  (R)-5-diphosphomevalonate + ATP = isopentenyl diphosphate + ADP + CO2 + phosphate [RHEA:23732]
